Organism: Flavobacterium indicum GPTSA100-9 = DSM 17447. Proteins placed by automatic annotation (unreviewed entries).

Member: 3-hydroxyacyl-CoA dehydrogenase (EC 1.1.1.35). Genes: KQS_04020 (H8XTI7)
  a (3S)-3-hydroxyacyl-CoA + NAD(+) = a 3-oxoacyl-CoA + NADH + H(+) [RHEA:22432]

Pathway: fatty acid beta-oxidation (lipid metabolism) in Flavobacterium indicum GPTSA100-9 = DSM 17447.
